Pathway: Biosynthesis of unsaturated fatty acids - Leadbetterella byssophila
KEGG pathway lby01040
Organism: Leadbetterella byssophila (Prokaryotes > Bacteria > Bacteroidota > Leadbetterella)
Derived from the reference map by orthology, which does not show that the pathway is active here.
Class: Metabolism > Lipid metabolism

Reactions
* Palmitoyl-CoA => Hexadecanoic acid. Palmitoyl-CoA + H2O <=> CoA + Hexadecanoic acid (R01274, EC 3.1.2.20). Catalysed by acyl-CoA thioesterase II: Lbys_1205.
* Octadecanoyl-[acyl-carrier protein] => Oleoyl-[acyl-carrier protein]. Octadecanoyl-[acyl-carrier protein] + 2 Reduced ferredoxin + Oxygen + 2 H+ <=> Oleoyl-[acyl-carrier protein] + 2 Oxidized ferredoxin + 2 H2O (R03370, EC 1.14.19.2). Catalysed by acyl-[acyl-carrier protein] desaturase: Lbys_3166.
